TEKT1: predicted functional interactions
Reactome functional interaction network. Organism: Homo sapiens.

- TEKT1 has a predicted functional interaction (classifier score) with CFAP141 (0.90), CFAP210 (0.89), CFAP276 (0.90), EFHB (0.89), ENKUR (0.89), PIERCE1 (0.89), SPAG8 (0.91), TEKT2 (0.93), TEKT3 (0.93), TEKT4 (0.93).